Pathway: Naphthalene degradation - Geobacter metallireducens
KEGG pathway gme00626
Organism: Geobacter metallireducens (Prokaryotes > Bacteria > Thermodesulfobacteriota > Geobacter)
Genes are placed on KEGG's reference pathway by orthology. The organism may not use every step.
Class: Metabolism > Xenobiotics biodegradation and metabolism

Reactions:
  1-Hydroxymethylnaphthalene => 1-Naphthaldehyde. 1-Hydroxymethylnaphthalene + NAD+ <=> 1-Naphthaldehyde + NADH + H+ (R06917, EC 1.1.1.1). Catalysed by alcohol dehydrogenase: Gmet_1046.
  (2-Naphthyl)methanol => 2-Naphthaldehyde. (2-Naphthyl)methanol + NAD+ <=> 2-Naphthaldehyde + NADH + H+ (R06927, EC 1.1.1.1). Catalysed by alcohol dehydrogenase: Gmet_1046.
